Phosphatidylinositol signaling system - Enoplosus armatus (old wife)
KEGG pathway earm04070
Organism: Enoplosus armatus (old wife) (Eukaryotes > Animals > Fishes > other Teleostei)
Derived from the reference map by orthology, which does not show that the pathway is active here.
Only part of this genome's gene assignments is listed here.
Class: Environmental Information Processing > Signal transduction

Reactions
1D-myo-Inositol 3-phosphate => myo-Inositol. 1D-myo-Inositol 3-phosphate + H2O <=> myo-Inositol + Orthophosphate (R01187, EC 3.1.3.25). Catalysed by myo-inositol-1(or 4)-monophosphatase: 139304055.
myo-Inositol + CDP-diacylglycerol => 1-Phosphatidyl-D-myo-inositol. CDP-diacylglycerol + myo-Inositol <=> CMP + 1-Phosphatidyl-D-myo-inositol (R01802, EC 2.7.8.11). Catalysed by CDP-diacylglycerol--inositol 3-phosphatidyltransferase: cdipt (139300714).
1-Phosphatidyl-D-myo-inositol => 1,2-Diacyl-sn-glycerol + Inositol 1-phosphate. 1-Phosphatidyl-D-myo-inositol + H2O <=> Inositol 1-phosphate + 1,2-Diacyl-sn-glycerol (R03332, EC 3.1.4.11). Catalysed by phosphatidylinositol phospholipase C, gamma-1: 139287318, plcg1 (139288627); phosphatidylinositol phospholipase C, delta: plcd4b (139291996), 139295964, 139299714, 139303018, plcd1a (139304029), plcd4a (139306916); phosphatidylinositol phospholipase C, beta: 139294713, plcb2 (139297401), plcb1l (139302413), 139302414, plcb3 (139306350); phosphatidylinositol phospholipase C, gamma-2: plcg2 (139286120); phosphatidylinositol phospholipase C, epsilon: plce1 (139303124); phosphatidylinositol phospholipase C, zeta: 139286884.
Inositol 1-phosphate => myo-Inositol. Inositol 1-phosphate + H2O <=> myo-Inositol + Orthophosphate (R01185, EC 3.1.3.25). Catalysed by myo-inositol-1(or 4)-monophosphatase: 139304055.
1-Phosphatidyl-D-myo-inositol => 1-Phosphatidyl-1D-myo-inositol 4-phosphate. ATP + 1-Phosphatidyl-D-myo-inositol <=> ADP + 1-Phosphatidyl-1D-myo-inositol 4-phosphate (R03361, EC 2.7.1.67). Catalysed by phosphatidylinositol 4-kinase A: pi4kab (139283609), pi4kaa (139300949); phosphatidylinositol 4-kinase B: pi4kb (139289781), 139298683.
1-Phosphatidyl-1D-myo-inositol 4-phosphate => 1-Phosphatidyl-D-myo-inositol 4,5-bisphosphate. ATP + 1-Phosphatidyl-1D-myo-inositol 4-phosphate <=> ADP + 1-Phosphatidyl-D-myo-inositol 4,5-bisphosphate (R03469, EC 2.7.1.68). Catalysed by 1-phosphatidylinositol-4-phosphate 5-kinase: pip5k1bb (139284621), pip5k1ca (139287253), 139289694, 139296415, 139298774, pip5k1ba (139301670).
1-Phosphatidyl-D-myo-inositol 4,5-bisphosphate => D-myo-Inositol 1,4,5-trisphosphate + 1,2-Diacyl-sn-glycerol. 1-Phosphatidyl-D-myo-inositol 4,5-bisphosphate + H2O <=> D-myo-Inositol 1,4,5-trisphosphate + 1,2-Diacyl-sn-glycerol (R03435, EC 3.1.4.11). Catalysed by phosphatidylinositol phospholipase C, gamma-1: 139287318, plcg1; phosphatidylinositol phospholipase C, delta: plcd4b, 139295964, 139299714, 139303018, plcd1a, plcd4a; phosphatidylinositol phospholipase C, beta: 139294713, plcb2, plcb1l, 139302414, plcb3; phosphatidylinositol phospholipase C, gamma-2: plcg2; phosphatidylinositol phospholipase C, epsilon: plce1; phosphatidylinositol phospholipase C, zeta: 139286884.
1D-myo-Inositol 1,4-bisphosphate => myo-Inositol 4-phosphate. 1D-myo-Inositol 1,3,4-trisphosphate + H2O <=> D-myo-Inositol 3,4-bisphosphate + Orthophosphate (R03427, EC 3.1.3.57). Catalysed by inositol polyphosphate 1-phosphatase: inpp1 (139283170).
myo-Inositol 4-phosphate => myo-Inositol. myo-Inositol 4-phosphate + H2O <=> myo-Inositol + Orthophosphate (R01186, EC 3.1.3.25). Catalysed by myo-inositol-1(or 4)-monophosphatase: 139304055.
D-myo-Inositol 1,4,5-trisphosphate => 1D-myo-Inositol 1,3,4,5-tetrakisphosphate. ATP + D-myo-Inositol 1,4,5-trisphosphate <=> ADP + 1D-myo-Inositol 1,3,4,5-tetrakisphosphate (R03433, EC 2.7.1.127). Catalysed by 1D-myo-inositol-triphosphate 3-kinase: 139285219, itpka (139297476), itpkb (139302614).
1D-myo-Inositol 1,3,4-trisphosphate => D-myo-Inositol 3,4-bisphosphate. 1D-myo-Inositol 1,4-bisphosphate + H2O <=> myo-Inositol 4-phosphate + Orthophosphate (R03393, EC 3.1.3.57). Catalysed by inositol polyphosphate 1-phosphatase: inpp1.
1D-myo-Inositol 1,3,4-trisphosphate => 1D-myo-Inositol 1,3,4,6-tetrakisphosphate. ATP + 1D-myo-Inositol 1,3,4-trisphosphate <=> ADP + 1D-myo-Inositol 1,3,4,6-tetrakisphosphate (R03429, EC 2.7.1.159). Catalysed by inositol-1,3,4-trisphosphate 5/6-kinase / inositol-tetrakisphosphate 1-kinase: 139285369, itpk1b (139297729).
1D-myo-Inositol 1,3,4,6-tetrakisphosphate => 1D-myo-Inositol 1,3,4,5,6-pentakisphosphate. ATP + 1D-myo-Inositol 1,3,4,6-tetrakisphosphate <=> ADP + 1D-myo-Inositol 1,3,4,5,6-pentakisphosphate (R03478, EC 2.7.1.140). Catalysed by inositol-polyphosphate multikinase: ipmkb (139302898).
1D-myo-Inositol 1,3,4,5,6-pentakisphosphate => Phytic acid. Phytic acid + ADP <=> 1D-myo-Inositol 1,3,4,5,6-pentakisphosphate + ATP (R05202, EC 2.7.1.158). Catalysed by inositol-pentakisphosphate 2-kinase: ippk (139283209).
Phytic acid => 1-Diphosinositol pentakisphosphate. ATP + Phytic acid <=> ADP + 1-Diphosinositol pentakisphosphate (R05799, EC 2.7.4.24). Catalysed by inositol-hexakisphosphate/diphosphoinositol-pentakisphosphate 1-kinase: ppip5k1b (139287110), ppip5k1a (139288145).
1-Diphosinositol pentakisphosphate => 1D-myo-Inositol 1,5-bis(diphosphate) 2,3,4,6-tetrakisphosphate. ATP + 1-Diphosinositol pentakisphosphate <=> ADP + 1D-myo-Inositol 1,5-bis(diphosphate) 2,3,4,6-tetrakisphosphate (R10548, EC 2.7.4.21). Catalysed by inositol-hexakisphosphate 5-kinase: 139282871.
Phytic acid => 5-PP-InsP5. ATP + Phytic acid <=> ADP + 5-PP-InsP5 (R09087, EC 2.7.4.21). Catalysed by inositol-hexakisphosphate 5-kinase: 139282871.
5-PP-InsP5 => 1D-myo-Inositol 1,5-bis(diphosphate) 2,3,4,6-tetrakisphosphate. ATP + 5-PP-InsP5 <=> ADP + 1D-myo-Inositol 1,5-bis(diphosphate) 2,3,4,6-tetrakisphosphate (R08964, EC 2.7.4.24). Catalysed by inositol-hexakisphosphate/diphosphoinositol-pentakisphosphate 1-kinase: ppip5k1b, ppip5k1a.
1D-myo-Inositol 1,3,4-trisphosphate => D-myo-Inositol 1,3-bisphosphate. 1D-myo-Inositol 1,3,4-trisphosphate + H2O <=> D-myo-Inositol 1,3-bisphosphate + Orthophosphate (R10950, EC 3.1.3.66). Catalysed by inositol polyphosphate-4-phosphatase: inpp4b (139291815), inpp4aa (139292040), 139306790.
D-myo-Inositol 1,3-bisphosphate => Inositol 1-phosphate. D-myo-Inositol 1,3-bisphosphate + H2O <=> Inositol 1-phosphate + Orthophosphate (R03330, EC 3.1.3.64). Catalysed by myotubularin: mtm1 (139305659).
1D-myo-Inositol 1,3,4,5-tetrakisphosphate => 1D-myo-Inositol 1,3,4,5,6-pentakisphosphate. ATP + 1D-myo-Inositol 1,3,4,5-tetrakisphosphate <=> ADP + 1D-myo-Inositol 1,3,4,5,6-pentakisphosphate (R10953, EC 2.7.1.151). Catalysed by inositol-polyphosphate multikinase: ipmkb.
D-myo-Inositol 1,4,5-trisphosphate => 1D-myo-Inositol 1,4,5,6-tetrakisphosphate. ATP + D-myo-Inositol 1,4,5-trisphosphate <=> ADP + 1D-myo-Inositol 1,4,5,6-tetrakisphosphate (R05800, EC 2.7.1.151). Catalysed by inositol-polyphosphate multikinase: ipmkb.
1D-myo-Inositol 1,4,5,6-tetrakisphosphate => 1D-myo-Inositol 1,3,4,5,6-pentakisphosphate. ATP + 1D-myo-Inositol 1,4,5,6-tetrakisphosphate <=> ADP + 1D-myo-Inositol 1,3,4,5,6-pentakisphosphate (R05801, EC 2.7.1.151). Catalysed by inositol-polyphosphate multikinase: ipmkb.
1-Phosphatidyl-D-myo-inositol 4,5-bisphosphate => 1-Phosphatidyl-1D-myo-inositol 4-phosphate. 1-Phosphatidyl-D-myo-inositol 4,5-bisphosphate + H2O <=> 1-Phosphatidyl-1D-myo-inositol 4-phosphate + Orthophosphate (R04404, EC 3.1.3.36). Catalysed by inositol polyphosphate 5-phosphatase INPP5B/F: inpp5b (139289885), ocrl (139290996); inositol polyphosphate 5-phosphatase INPP5E: inpp5e (139284584); synaptojanin: synj1 (139295196).
1-Phosphatidyl-1D-myo-inositol 4-phosphate => 1-Phosphatidyl-1D-myo-inositol 3,4-bisphosphate. ATP + 1-Phosphatidyl-1D-myo-inositol 4-phosphate <=> ADP + 1-Phosphatidyl-1D-myo-inositol 3,4-bisphosphate (R05795, EC 2.7.1.154). Catalysed by phosphatidylinositol-4-phosphate 3-kinase: pik3c2b (139282426), pik3c2a (139286011), pik3c2g (139286534); phosphoinositide-3-kinase regulatory subunit alpha/beta/delta: 139283885, pik3r3b (139287330), 139287461, pik3r2 (139295979), 139296113, pik3r1 (139300889).
1-Phosphatidyl-1D-myo-inositol 3,4-bisphosphate => 1-Phosphatidyl-1D-myo-inositol 3-phosphate. D-myo-Inositol 3,4-bisphosphate + H2O <=> 1D-myo-Inositol 3-phosphate + Orthophosphate (R04372, EC 3.1.3.66). Catalysed by inositol polyphosphate-4-phosphatase: inpp4b, inpp4aa, 139306790.
1-Phosphatidyl-1D-myo-inositol 3-phosphate => 1-Phosphatidyl-D-myo-inositol. 1-Phosphatidyl-1D-myo-inositol 3-phosphate + H2O <=> 1-Phosphatidyl-D-myo-inositol + Orthophosphate (R03363, EC 3.1.3.64, 3.1.3.67). Catalysed by myotubularin: mtm1; phosphatidylinositol-3,4,5-trisphosphate 3-phosphatase and dual-specificity protein phosphatase PTEN: 139293940, ptenb (139303189).
1-Phosphatidyl-D-myo-inositol => 1-Phosphatidyl-1D-myo-inositol 3-phosphate. ATP + 1-Phosphatidyl-D-myo-inositol <=> ADP + 1-Phosphatidyl-1D-myo-inositol 3-phosphate (R03362, EC 2.7.1.137, 2.7.1.154). Catalysed by phosphatidylinositol 3-kinase: pik3c3 (139305702); phosphatidylinositol-4-phosphate 3-kinase: pik3c2b, pik3c2a, pik3c2g; phosphoinositide-3-kinase regulatory subunit alpha/beta/delta: 139283885, pik3r3b, 139287461, pik3r2, 139296113, pik3r1.
1-Phosphatidyl-1D-myo-inositol 3-phosphate => 1-Phosphatidyl-1D-myo-inositol 3,5-bisphosphate. ATP + 1-Phosphatidyl-1D-myo-inositol 3-phosphate <=> ADP + 1-Phosphatidyl-1D-myo-inositol 3,5-bisphosphate (R05802, EC 2.7.1.150). Catalysed by 1-phosphatidylinositol-3-phosphate 5-kinase: pikfyve (139292003).
1-Phosphatidyl-1D-myo-inositol 3,5-bisphosphate => 1-Phosphatidyl-1D-myo-inositol 5-phosphate. 1-Phosphatidyl-1D-myo-inositol 3,5-bisphosphate + H2O <=> 1-Phosphatidyl-1D-myo-inositol 5-phosphate + Orthophosphate (R10928, EC 3.1.3.95). Catalysed by myotubularin: mtm1; myotubularin-related protein 1/2: mtmr2 (139295115), mtmr1a (139305643); myotubularin-related protein 3/4: mtmr3 (139284028), mtmr4 (139295079); myotubularin-related protein 14: mtmr14 (139283488).
1-Phosphatidyl-1D-myo-inositol 5-phosphate => 1-Phosphatidyl-D-myo-inositol 4,5-bisphosphate. ATP + 1-Phosphatidyl-1D-myo-inositol 5-phosphate <=> ADP + 1-Phosphatidyl-D-myo-inositol 4,5-bisphosphate (R05803, EC 2.7.1.149). Catalysed by 1-phosphatidylinositol-5-phosphate 4-kinase: 139282734, pip4k2ca (139289033), 139293572, pip4k2aa (139304179).
1-Phosphatidyl-D-myo-inositol 4,5-bisphosphate => Phosphatidylinositol-3,4,5-trisphosphate. ATP + 1-Phosphatidyl-D-myo-inositol 4,5-bisphosphate <=> ADP + Phosphatidylinositol-3,4,5-trisphosphate (R04545, EC 2.7.1.153). Catalysed by phosphatidylinositol-4,5-bisphosphate 3-kinase catalytic subunit alpha/beta/delta: pik3cb (139285900), pik3ca (139287315), pik3cd (139288437), 139296631, 139305588; phosphoinositide-3-kinase regulatory subunit alpha/beta/delta: 139283885, pik3r3b, 139287461, pik3r2, 139296113, pik3r1.
Phosphatidylinositol-3,4,5-trisphosphate => 1-Phosphatidyl-D-myo-inositol 4,5-bisphosphate. Phosphatidylinositol-3,4,5-trisphosphate + H2O <=> 1-Phosphatidyl-D-myo-inositol 4,5-bisphosphate + Orthophosphate (R04513, EC 3.1.3.67). Catalysed by phosphatidylinositol-3,4,5-trisphosphate 3-phosphatase and dual-specificity protein phosphatase PTEN: 139293940, ptenb.
1-Phosphatidyl-D-myo-inositol 4,5-bisphosphate => 1-Phosphatidyl-1D-myo-inositol 5-phosphate. 1-Phosphatidyl-D-myo-inositol 4,5-bisphosphate + H2O <=> 1-Phosphatidyl-1D-myo-inositol 5-phosphate + Orthophosphate (R08981, EC 3.1.3.78). Catalysed by phosphatidylinositol-4,5-bisphosphate 4-phosphatase: pip4p1a (139296955), pip4p2 (139299219), 139305740.
Phosphatidylinositol-3,4,5-trisphosphate => 1-Phosphatidyl-1D-myo-inositol 3,4-bisphosphate. Phosphatidylinositol-3,4,5-trisphosphate + H2O <=> 1-Phosphatidyl-1D-myo-inositol 3,4-bisphosphate + Orthophosphate (R09827, EC 3.1.3.36, 3.1.3.86). Catalysed by inositol polyphosphate 5-phosphatase INPP5B/F: inpp5b, ocrl; phosphatidylinositol-3,4,5-trisphosphate 5-phosphatase 1: inpp5d (139287354); phosphatidylinositol-3,4,5-trisphosphate 5-phosphatase 2: inppl1a (139285009), inppl1b (139291132); inositol polyphosphate 5-phosphatase INPP5E: inpp5e; synaptojanin: synj1.
1-Phosphatidyl-1D-myo-inositol 3,4-bisphosphate => 1-Phosphatidyl-1D-myo-inositol 4-phosphate. 1-Phosphatidyl-1D-myo-inositol 3,4-bisphosphate + H2O <=> 1-Phosphatidyl-1D-myo-inositol 4-phosphate + Orthophosphate (R06875, EC 3.1.3.64). Catalysed by myotubularin: mtm1.
1-Phosphatidyl-1D-myo-inositol 4-phosphate => 1,2-Diacyl-sn-glycerol + 1D-myo-Inositol 1,4-bisphosphate. 1-Phosphatidyl-1D-myo-inositol 4-phosphate + H2O <=> 1D-myo-Inositol 1,4-bisphosphate + 1,2-Diacyl-sn-glycerol (R10952, EC 3.1.4.11). Catalysed by phosphatidylinositol phospholipase C, gamma-1: 139287318, plcg1; phosphatidylinositol phospholipase C, delta: plcd4b, 139295964, 139299714, 139303018, plcd1a, plcd4a; phosphatidylinositol phospholipase C, beta: 139294713, plcb2, plcb1l, 139302414, plcb3; phosphatidylinositol phospholipase C, gamma-2: plcg2; phosphatidylinositol phospholipase C, epsilon: plce1; phosphatidylinositol phospholipase C, zeta: 139286884.
1-Phosphatidyl-1D-myo-inositol 4-phosphate => 1-Phosphatidyl-D-myo-inositol. 1-Phosphatidyl-1D-myo-inositol 4-phosphate + H2O <=> 1-Phosphatidyl-D-myo-inositol + Orthophosphate (R11680, EC 3.1.3.-). Catalysed by phosphatidylinositol 4-phosphatase: 139289928, sacm1la (139298852); phosphatidylinositol 4-phosphatase: inpp5f (139294361).
1-Phosphatidyl-D-myo-inositol => 1-Phosphatidyl-1D-myo-inositol 5-phosphate. ATP + 1-Phosphatidyl-D-myo-inositol <=> ADP + 1-Phosphatidyl-1D-myo-inositol 5-phosphate (R10951, EC 2.7.1.150). Catalysed by 1-phosphatidylinositol-3-phosphate 5-kinase: pikfyve.

Other genes on the map
139283214: calmodulin [K02183]
calm3a (139284927): calmodulin [K02183]
calml4b (139286232): calmodulin [K02183]
139291310: calmodulin [K02183]
calm2a (139293871): calmodulin [K02183]
calm1a (139297197): calmodulin [K02183]
calm1b (139301881): calmodulin [K02183]
prkcaa (139294999): classical protein kinase C alpha type [K02677; EC 2.7.11.13]
prkcab (139300250): classical protein kinase C alpha type [K02677; EC 2.7.11.13]
139282897: inositol 1,4,5-triphosphate receptor type 1 [K04958]
itpr1b (139283122): inositol 1,4,5-triphosphate receptor type 1 [K04958]
itpr2 (139287044): inositol 1,4,5-triphosphate receptor type 2 [K04959]
bpnt2 (139296174): Golgi-resident PAP phosphatase [K15759; EC 3.1.3.7]
prkcg (139290770): classical protein kinase C gamma type [K19663; EC 2.7.11.13]
